Organism: Pisum sativum
Source: MapMan bin assignment (PLAZA 5.0)

Component (1):
Psat6g240040

Component (3):
Psat3g202840, Psat1g066800, Psat5g202520

Catalytic component (4):
Psat3g026040, Psat7g073600, Psat4g128360, Psat2g116080

Scaffolding component (7):
Psat0s251g0400, Psat1g039040, Psat2g126000, Psat4g132320, Psat6g077720, Psat6g166320, Psat6g229400

Regulatory component TON2/FASS (1):
Psat4g047160

MapMan bin: Cell cycle organisation > cytokinesis > preprophase microtubule organization > TON1-TRM-PP2A (TTP) preprophase band formation complex
Identifier: 13.4.1.2
Parent bin: Cell cycle organisation > cytokinesis > preprophase microtubule organization
Child terms with annotated genes: Cell cycle organisation > cytokinesis > preprophase microtubule organization > TON1-TRM-PP2A (TTP) preprophase band formation complex > component TON1 (1); Cell cycle organisation > cytokinesis > preprophase microtubule organization > TON1-TRM-PP2A (TTP) preprophase band formation complex > component TRM (3); Cell cycle organisation > cytokinesis > preprophase microtubule organization > TON1-TRM-PP2A (TTP) preprophase band formation complex > catalytic component PP2A-phosphatase (4); Cell cycle organisation > cytokinesis > preprophase microtubule organization > TON1-TRM-PP2A (TTP) preprophase band formation complex > scaffolding component PP2A-phosphatase (7); Cell cycle organisation > cytokinesis > preprophase microtubule organization > TON1-TRM-PP2A (TTP) preprophase band formation complex > PP2A-phosphatase regulatory component TON2/FASS (1)
